Pyruvate metabolism - Aciduricibacillus chroicocephali
KEGG pathway achp00620
Organism: Aciduricibacillus chroicocephali (Prokaryotes > Bacteria > Bacilli > Aciduricibacillus)
Derived from the reference map by orthology, which does not show that the pathway is active here.
Only part of this genome's gene assignments is listed here.
Class: Metabolism > Carbohydrate metabolism

Pyruvate oxidation, pyruvate => acetyl-CoA (module M00307, complete in this genome)
1. Pyruvate + Thiamin diphosphate => 2-(alpha-Hydroxyethyl)thiamine diphosphate. Pyruvate + Thiamin diphosphate <=> 2-(alpha-Hydroxyethyl)thiamine diphosphate + CO2 (R00014, EC 1.2.4.1). Catalysed by pyruvate dehydrogenase E1 component subunit alpha: pdhA (QR721_05345); pyruvate dehydrogenase E1 component subunit beta: QR721_05350.
2. 2-(alpha-Hydroxyethyl)thiamine diphosphate + Enzyme N6-(lipoyl)lysine <=> [Dihydrolipoyllysine-residue acetyltransferase] S-acetyldihydrolipoyllysine + Thiamin diphosphate (R03270, EC 1.2.4.1). Catalysed by pyruvate dehydrogenase E1 component subunit alpha: pdhA; pyruvate dehydrogenase E1 component subunit beta: QR721_05350.
3. [Dihydrolipoyllysine-residue acetyltransferase] S-acetyldihydrolipoyllysine <=> Acetyl-CoA + Enzyme N6-(dihydrolipoyl)lysine. Acetyl-CoA + Enzyme N6-(dihydrolipoyl)lysine <=> CoA + [Dihydrolipoyllysine-residue acetyltransferase] S-acetyldihydrolipoyllysine (R02569, EC 2.3.1.12). Catalysed by pyruvate dehydrogenase E2 component (dihydrolipoyllysine-residue acetyltransferase): QR721_05355.
  Alternative to steps 1-3: Pyruvate => Acetyl-CoA. Pyruvate + CoA + NAD+ <=> Acetyl-CoA + CO2 + NADH + H+ (R00209, EC 1.2.1.104). Catalysed by pyruvate dehydrogenase E1 component subunit alpha: pdhA; pyruvate dehydrogenase E1 component subunit beta: QR721_05350; dihydrolipoyl dehydrogenase: lpdA (QR721_05360), lpdA (QR721_07535); pyruvate dehydrogenase E2 component (dihydrolipoyllysine-residue acetyltransferase): QR721_05355.
4. Enzyme N6-(dihydrolipoyl)lysine <=> Enzyme N6-(lipoyl)lysine. Enzyme N6-(dihydrolipoyl)lysine + NAD+ <=> Enzyme N6-(lipoyl)lysine + NADH + H+ (R07618, EC 1.8.1.4). Catalysed by dihydrolipoyl dehydrogenase: lpdA.

Further reactions
  Oxaloacetate <=> (S)-Malate. (S)-Malate + NAD+ <=> Oxaloacetate + NADH + H+ (R00342, EC 1.1.1.37). Catalysed by malate dehydrogenase: mdh (QR721_08950).
  Phosphoenolpyruvate => Pyruvate. ATP + Pyruvate <=> ADP + Phosphoenolpyruvate (R00200, EC 2.7.1.40). Catalysed by pyruvate kinase: pyk (QR721_08975).
  Pyruvate => Acetyl phosphate. Pyruvate + Orthophosphate + Oxygen <=> Acetyl phosphate + Hydrogen peroxide + CO2 (R00207, EC 1.2.3.3). Catalysed by pyruvate oxidase: QR721_05315.
  Acetate <=> Acetyl adenylate. ATP + Acetate <=> Diphosphate + Acetyl adenylate (R00316, EC 6.2.1.1). Catalysed by acetyl-CoA synthetase: acsA (QR721_00090).
  Acetyl adenylate <=> Acetyl-CoA. Acetyl adenylate + CoA <=> AMP + Acetyl-CoA (R00236, EC 6.2.1.1). Catalysed by acetyl-CoA synthetase: acsA.
  Acetyl-CoA => Acetoacetyl-CoA. 2 Acetyl-CoA <=> CoA + Acetoacetyl-CoA (R00238, EC 2.3.1.9). Catalysed by acetyl-CoA C-acetyltransferase: QR721_12480.
  Pyruvate => Oxaloacetate. ATP + Pyruvate + HCO3- <=> ADP + Orthophosphate + Oxaloacetate (R00344, EC 6.4.1.1). Catalysed by pyruvate carboxylase: pyc (QR721_05440).
  Acetyl-CoA => Malonyl-CoA. ATP + Acetyl-CoA + HCO3- <=> ADP + Orthophosphate + Malonyl-CoA (R00742, EC 6.4.1.2). Catalysed by acetyl-CoA carboxylase, biotin carboxylase subunit: QR721_06760, accC (QR721_07630); acetyl-CoA carboxylase carboxyl transferase subunit alpha: accA (QR721_08985); acetyl-CoA carboxylase carboxyl transferase subunit beta: accD (QR721_08990).
  Acetyl-CoA => alpha-Isopropylmalate. alpha-Isopropylmalate + CoA <=> Acetyl-CoA + 3-Methyl-2-oxobutanoic acid + H2O (R01213, EC 2.3.3.13). Catalysed by 2-isopropylmalate synthase: QR721_02135.
  Oxaloacetate <=> Phosphoenolpyruvate. ATP + Oxaloacetate <=> ADP + Phosphoenolpyruvate + CO2 (R00341, EC 4.1.1.49). Catalysed by phosphoenolpyruvate carboxykinase (ATP): pckA (QR721_09345).
  Phosphoenolpyruvate => Pyruvate. Nucleoside triphosphate + Pyruvate <=> NDP + Phosphoenolpyruvate (R02320, EC 2.7.1.40). Catalysed by pyruvate kinase: pyk.
  (S)-Malate <=> Fumarate. (S)-Malate <=> Fumarate + H2O (R01082, EC 4.2.1.2). Catalysed by fumarate hydratase, class II: fumC (QR721_04610).
  (S)-Malate <=> Oxaloacetate. (S)-Malate + FAD <=> Oxaloacetate + FADH2 (R01257, EC 1.1.5.4). Catalysed by malate dehydrogenase (quinone): QR721_13155.
  Ethanol <=> Acetaldehyde. Ethanol + NADP+ <=> Acetaldehyde + NADPH + H+ (R00746, EC 1.1.1.2). Catalysed by alcohol dehydrogenase (NADP+): QR721_06875.
  Acetaldehyde <=> Acetate. Acetaldehyde + NAD+ + H2O <=> Acetate + NADH + H+ (R00710, EC 1.2.1.3). Catalysed by aldehyde dehydrogenase (NAD+): QR721_03195, QR721_06840.
  Acetaldehyde <=> Acetate. Acetaldehyde + NADP+ + H2O <=> Acetate + NADPH + H+ (R00711, EC 1.2.1.-). Catalysed by aldehyde dehydrogenase: QR721_13120.
  Ethanol <=> Acetaldehyde. Ethanol + NAD+ <=> Acetaldehyde + NADH + H+ (R00754, EC 1.1.1.1). Catalysed by S-(hydroxymethyl)glutathione dehydrogenase / alcohol dehydrogenase: QR721_03105, QR721_03260, QR721_13400.
  (R)-S-Lactoylglutathione => (R)-Lactate. (R)-S-Lactoylglutathione + H2O <=> Glutathione + (R)-Lactate (R01736, EC 3.1.2.6). Catalysed by hydroxyacylglutathione hydrolase: QR721_07795.
  Methylglyoxal => Pyruvate. Methylglyoxal + NAD+ + H2O <=> Pyruvate + NADH + H+ (R00203, EC 1.2.1.22). Catalysed by lactaldehyde dehydrogenase / glycolaldehyde dehydrogenase: aldA (QR721_03375).
  (S)-Lactaldehyde => (S)-Lactate. (S)-Lactaldehyde + NAD+ + H2O <=> (S)-Lactate + NADH + H+ (R01446, EC 1.2.1.22). Catalysed by lactaldehyde dehydrogenase / glycolaldehyde dehydrogenase: aldA.

Modules complete in this genome
  Pyruvate oxidation, pyruvate => acetyl-CoA (M00307)
